L-lysine biosynthesis via DAP pathway in Microbacterium ginsengiterrae

Class: Amino-acid biosynthesis. Proteins placed by automatic annotation (unreviewed entries).

Sub-pathway: (S)-tetrahydrodipicolinate from L-aspartate
Step 1 of 4: aspartate kinase (EC 2.7.2.4). Genes: HD600_000562 (A0A7W9CAK7)
  L-aspartate + ATP = 4-phospho-L-aspartate + ADP [RHEA:23776]
Step 2 of 4: aspartate-semialdehyde dehydrogenase (EC 1.2.1.11). Genes: asd (HD600_000561, A0A7W9FCC5)
  L-aspartate 4-semialdehyde + phosphate + NADP(+) = 4-phospho-L-aspartate + NADPH + H(+) [RHEA:24284]
Step 3 of 4: 4-hydroxy-tetrahydrodipicolinate synthase (EC 4.3.3.7). Genes: dapA (HD600_002423, A0A7W9CEE1)
  L-aspartate 4-semialdehyde + pyruvate = (2S,4S)-4-hydroxy-2,3,4,5-tetrahydrodipicolinate + H2O + H(+) [RHEA:34171]

Sub-pathway: LL-2,6-diaminopimelate from (S)-tetrahydrodipicolinate (succinylase route)
Step 1 of 3: 2,3,4,5-tetrahydropyridine-2,6-dicarboxylate N-succinyltransferase (EC 2.3.1.117). Genes: dapD (HD600_002175, A0A7W9CDL9)
  (S)-2,3,4,5-tetrahydrodipicolinate + succinyl-CoA + H2O = (S)-2-succinylamino-6-oxoheptanedioate + CoA [RHEA:17325]
Step 3 of 3: succinyl-diaminopimelate desuccinylase (EC 3.5.1.18). Genes: HD600_001346 (A0A7W9CC30)
  N-succinyl-(2S,6S)-2,6-diaminopimelate + H2O = (2S,6S)-2,6-diaminopimelate + succinate [RHEA:22608]

Sub-pathway: DL-2,6-diaminopimelate from LL-2,6-diaminopimelate
Step 1 of 1: diaminopimelate epimerase (EC 5.1.1.7). Genes: dapF (HD600_002436, A0A7W9FE26)
  (2S,6S)-2,6-diaminopimelate = meso-2,6-diaminopimelate [RHEA:15393]

Sub-pathway: L-lysine from DL-2,6-diaminopimelate
Step 1 of 1: diaminopimelate decarboxylase (EC 4.1.1.20). Genes: lysA (HD600_002332, A0A7W9CDX2)
  meso-2,6-diaminopimelate + H(+) = L-lysine + CO2 [RHEA:15101]
